Lysine biosynthesis - Paenibacillus urinalis
KEGG pathway pui00300
Organism: Paenibacillus urinalis (Prokaryotes > Bacteria > Bacilli > Paenibacillus)
Genes are placed on KEGG's reference pathway by orthology. The organism may not use every step.
Class: Metabolism > Amino acid metabolism

Lysine biosynthesis, acetyl-DAP pathway, aspartate => lysine (module M00525, complete in this genome)
(1) L-Aspartate => 4-Phospho-L-aspartate. ATP + L-Aspartate <=> ADP + 4-Phospho-L-aspartate (R00480, EC 2.7.2.4). Catalysed by aspartate kinase: dapG (PUW25_09840), PUW25_17445.
(2) 4-Phospho-L-aspartate => L-Aspartate 4-semialdehyde. L-Aspartate 4-semialdehyde + Orthophosphate + NADP+ <=> 4-Phospho-L-aspartate + NADPH + H+ (R02291, EC 1.2.1.11). Catalysed by aspartate-semialdehyde dehydrogenase: PUW25_02405, PUW25_09835.
(3) L-Aspartate 4-semialdehyde => (2S,4S)-4-Hydroxy-2,3,4,5-tetrahydrodipicolinate. L-Aspartate 4-semialdehyde + Pyruvate <=> (2S,4S)-4-Hydroxy-2,3,4,5-tetrahydrodipicolinate + H2O (R10147, EC 4.3.3.7). Catalysed by 4-hydroxy-tetrahydrodipicolinate synthase: dapA (PUW25_09845), dapA (PUW25_19375).
(4) (2S,4S)-4-Hydroxy-2,3,4,5-tetrahydrodipicolinate => 2,3,4,5-Tetrahydrodipicolinate. 2,3,4,5-Tetrahydrodipicolinate + NAD+ + H2O <=> (2S,4S)-4-Hydroxy-2,3,4,5-tetrahydrodipicolinate + NADH + H+ (R04198, EC 1.17.1.8). Catalysed by 4-hydroxy-tetrahydrodipicolinate reductase: dapB (PUW25_16750). Alternatively: 2,3,4,5-Tetrahydrodipicolinate + NADP+ + H2O <=> (2S,4S)-4-Hydroxy-2,3,4,5-tetrahydrodipicolinate + NADPH + H+ (R04199, EC 1.17.1.8). Catalysed by 4-hydroxy-tetrahydrodipicolinate reductase: dapB.
(5) 2,3,4,5-Tetrahydrodipicolinate => N-Acetyl-L-2-amino-6-oxopimelate. 2,3,4,5-Tetrahydrodipicolinate + Acetyl-CoA + H2O <=> N-Acetyl-L-2-amino-6-oxopimelate + CoA (R04364, EC 2.3.1.89). Catalysed by tetrahydrodipicolinate N-acetyltransferase: dapD (PUW25_03565).
(6) N-Acetyl-L-2-amino-6-oxopimelate => N6-Acetyl-LL-2,6-diaminoheptanedioate. N6-Acetyl-LL-2,6-diaminoheptanedioate + 2-Oxoglutarate <=> N-Acetyl-L-2-amino-6-oxopimelate + L-Glutamate (R04467, EC 2.6.1.-). Catalysed by aminotransferase: PUW25_03575.
(7) N6-Acetyl-LL-2,6-diaminoheptanedioate <=> LL-2,6-Diaminoheptanedioate. N6-Acetyl-LL-2,6-diaminoheptanedioate + H2O <=> Acetate + LL-2,6-Diaminoheptanedioate (R02733, EC 3.5.1.47). Catalysed by N-acetyldiaminopimelate deacetylase: PUW25_03570.
(8) LL-2,6-Diaminoheptanedioate <=> meso-2,6-Diaminoheptanedioate (R02735, EC 5.1.1.7). Catalysed by diaminopimelate epimerase: dapF (PUW25_17995).
(9) meso-2,6-Diaminoheptanedioate => L-Lysine. meso-2,6-Diaminoheptanedioate <=> L-Lysine + CO2 (R00451, EC 4.1.1.20). Catalysed by diaminopimelate decarboxylase: lysA (PUW25_02125), lysA (PUW25_17155).

Further reactions
* 2-Oxoadipate <=> L-2-Aminoadipate. L-2-Aminoadipate + 2-Oxoglutarate <=> 2-Oxoadipate + L-Glutamate (R01939, EC 2.6.1.39). Catalysed by 2-aminoadipate transaminase: PUW25_12420.
* N-Succinyl-2-L-amino-6-oxoheptanedioate <=> N-Succinyl-LL-2,6-diaminoheptanedioate. N-Succinyl-LL-2,6-diaminoheptanedioate + 2-Oxoglutarate <=> N-Succinyl-2-L-amino-6-oxoheptanedioate + L-Glutamate (R04475, EC 2.6.1.17). Catalysed by acetylornithine/N-succinyldiaminopimelate aminotransferase: PUW25_22585.
* 2,3,4,5-Tetrahydrodipicolinate <=> LL-2,6-Diaminoheptanedioate. LL-2,6-Diaminoheptanedioate + 2-Oxoglutarate <=> 2,3,4,5-Tetrahydrodipicolinate + L-Glutamate + H2O (R07613, EC 2.6.1.83). Catalysed by LL-diaminopimelate aminotransferase: PUW25_10990, PUW25_18375.
* meso-2,6-Diaminoheptanedioate => UDP-N-acetylmuramoyl-L-alanyl-gamma-D-glutamyl-meso-2,6-diaminopimelate. ATP + UDP-N-acetylmuramoyl-L-alanyl-D-glutamate + meso-2,6-Diaminoheptanedioate <=> ADP + Orthophosphate + UDP-N-acetylmuramoyl-L-alanyl-gamma-D-glutamyl-meso-2,6-diaminopimelate (R02788, EC 6.3.2.13). Catalysed by UDP-N-acetylmuramoyl-L-alanyl-D-glutamate--2,6-diaminopimelate ligase: PUW25_18500.
* UDP-N-acetylmuramoyl-L-alanyl-gamma-D-glutamyl-meso-2,6-diaminopimelate => UDP-N-acetylmuramoyl-L-alanyl-D-glutamyl-6-carboxy-L-lysyl-D-alanyl-D-alanine. ATP + UDP-N-acetylmuramoyl-L-alanyl-gamma-D-glutamyl-meso-2,6-diaminopimelate + D-Alanyl-D-alanine <=> ADP + Orthophosphate + UDP-N-acetylmuramoyl-L-alanyl-D-glutamyl-6-carboxy-L-lysyl-D-alanyl-D-alanine (R04617, EC 6.3.2.10). Catalysed by UDP-N-acetylmuramoyl-tripeptide--D-alanyl-D-alanine ligase: PUW25_18495.
* L-Homoserine <=> L-Aspartate 4-semialdehyde. L-Homoserine + NAD+ <=> L-Aspartate 4-semialdehyde + NADH + H+ (R01773, EC 1.1.1.3). Catalysed by homoserine dehydrogenase: PUW25_20080.
* L-Homoserine <=> L-Aspartate 4-semialdehyde. L-Homoserine + NADP+ <=> L-Aspartate 4-semialdehyde + NADPH + H+ (R01775, EC 1.1.1.3). Catalysed by homoserine dehydrogenase: PUW25_20080.

Modules complete in this genome
* Lysine biosynthesis, DAP aminotransferase pathway, aspartate => lysine (M00527)
* Lysine biosynthesis, acetyl-DAP pathway, aspartate => lysine (M00525)
